IMP biosynthesis via de novo pathway in Phreatobacter stygius

Class: Purine metabolism. Proteins placed by automatic annotation (unreviewed entries).

Sub-pathway: IMP from 5-formamido-1-(5-phospho-D-ribosyl)imidazole-4-carboxamide
Step 1 of 1: IMP cyclohydrolase (EC 3.5.4.10); phosphoribosylaminoimidazolecarboxamide formyltransferase (EC 2.1.2.3). Genes: purH (E8M01_11265, A0A4D7B3Y0)
  IMP + H2O = 5-formamido-1-(5-phospho-D-ribosyl)imidazole-4-carboxamide [RHEA:18445]
  (6R)-10-formyltetrahydrofolate + 5-amino-1-(5-phospho-beta-D-ribosyl)imidazole-4-carboxamide = 5-formamido-1-(5-phospho-D-ribosyl)imidazole-4-carboxamide + (6S)-5,6,7,8-tetrahydrofolate [RHEA:22192]

Sub-pathway: N(1)-(5-phospho-D-ribosyl)glycinamide from 5-phospho-alpha-D-ribose 1-diphosphate
Step 1 of 2: amidophosphoribosyltransferase (EC 2.4.2.14). Genes: purF (E8M01_29750, A0A4D7BFT0)
  5-phospho-beta-D-ribosylamine + L-glutamate + diphosphate = 5-phospho-alpha-D-ribose 1-diphosphate + L-glutamine + H2O [RHEA:14905]
Step 2 of 2: phosphoribosylamine--glycine ligase (EC 6.3.4.13). Genes: purD (E8M01_16945, A0A4D7B6C4)
  5-phospho-beta-D-ribosylamine + glycine + ATP = N(1)-(5-phospho-beta-D-ribosyl)glycinamide + ADP + phosphate + H(+) [RHEA:17453]

Sub-pathway: N(2)-formyl-N(1)-(5-phospho-D-ribosyl)glycinamide from N(1)-(5-phospho-D-ribosyl)glycinamide (10-formyl THF route)
Step 1 of 1: phosphoribosylglycinamide formyltransferase 1 (EC 2.1.2.2). Genes: purN (E8M01_29925, A0A4D7BDL5)
  N(1)-(5-phospho-beta-D-ribosyl)glycinamide + (6R)-10-formyltetrahydrofolate = N(2)-formyl-N(1)-(5-phospho-beta-D-ribosyl)glycinamide + (6S)-5,6,7,8-tetrahydrofolate + H(+) [RHEA:15053]

Sub-pathway: 5-amino-1-(5-phospho-D-ribosyl)imidazole from N(2)-formyl-N(1)-(5-phospho-D-ribosyl)glycinamide
Step 1 of 2: phosphoribosylformylglycinamidine synthase (EC 6.3.5.3). Genes: purL (E8M01_00660, A0A4D7ANZ4), purS (E8M01_00675, A0A4D7B4E4)
  N(2)-formyl-N(1)-(5-phospho-beta-D-ribosyl)glycinamide + L-glutamine + ATP + H2O = 2-formamido-N(1)-(5-O-phospho-beta-D-ribosyl)acetamidine + L-glutamate + ADP + phosphate + H(+) [RHEA:17129]
Step 1 of 2: phosphoribosylformylglycinamidine synthase (EC 6.3.5.3); glutaminase (EC 3.5.1.2). Genes: purQ (E8M01_00665, A0A4D7ATI5)
  N(2)-formyl-N(1)-(5-phospho-beta-D-ribosyl)glycinamide + L-glutamine + ATP + H2O = 2-formamido-N(1)-(5-O-phospho-beta-D-ribosyl)acetamidine + L-glutamate + ADP + phosphate + H(+) [RHEA:17129]
  L-glutamine + H2O = L-glutamate + NH4(+) [RHEA:15889]
Step 2 of 2: phosphoribosylformylglycinamidine cyclo-ligase (EC 6.3.3.1). Genes: purM (E8M01_29930, A0A4D7B2U9)
  2-formamido-N(1)-(5-O-phospho-beta-D-ribosyl)acetamidine + ATP = 5-amino-1-(5-phospho-beta-D-ribosyl)imidazole + ADP + phosphate + H(+) [RHEA:23032]

Sub-pathway: 5-amino-1-(5-phospho-D-ribosyl)imidazole-4-carboxylate from 5-amino-1-(5-phospho-D-ribosyl)imidazole (N5-CAIR route)
Step 1 of 2: 5-(carboxyamino)imidazole ribonucleotide synthase (EC 6.3.4.18). Genes: purK (E8M01_05025, A0A4D7AQS7)
  5-amino-1-(5-phospho-beta-D-ribosyl)imidazole + hydrogencarbonate + ATP = 5-carboxyamino-1-(5-phospho-D-ribosyl)imidazole + ADP + phosphate + 2 H(+) [RHEA:19317]
Step 2 of 2: 5-(carboxyamino)imidazole ribonucleotide mutase (EC 5.4.99.18). Genes: purE (E8M01_05030, A0A4D7AVR6)
  5-carboxyamino-1-(5-phospho-D-ribosyl)imidazole + H(+) = 5-amino-1-(5-phospho-D-ribosyl)imidazole-4-carboxylate [RHEA:13193]

Sub-pathway: 5-amino-1-(5-phospho-D-ribosyl)imidazole-4-carboxamide from 5-amino-1-(5-phospho-D-ribosyl)imidazole-4-carboxylate
Step 1 of 2: phosphoribosylaminoimidazolesuccinocarboxamide synthase (EC 6.3.2.6). Genes: purC (E8M01_08710, A0A4D7AS79), purC (E8M01_00690, A0A4D7AYY0)
  5-amino-1-(5-phospho-D-ribosyl)imidazole-4-carboxylate + L-aspartate + ATP = (2S)-2-[5-amino-1-(5-phospho-beta-D-ribosyl)imidazole-4-carboxamido]succinate + ADP + phosphate + 2 H(+) [RHEA:22628]
Step 2 of 2: adenylosuccinate lyase (EC 4.3.2.2). Genes: E8M01_00615 (A0A4D7B0C9)
  N(6)-(1,2-dicarboxyethyl)-AMP = fumarate + AMP [RHEA:16853]
  (2S)-2-[5-amino-1-(5-phospho-beta-D-ribosyl)imidazole-4-carboxamido]succinate = 5-amino-1-(5-phospho-beta-D-ribosyl)imidazole-4-carboxamide + fumarate [RHEA:23920]

Sub-pathway: formate from 10-formyl-5,6,7,8-tetrahydrofolate
Step 1 of 1: formyltetrahydrofolate deformylase (EC 3.5.1.10). Genes: purU (E8M01_05715, A0A4D7B780), purU (E8M01_31980, A0A4D7BCX1)
  (6R)-10-formyltetrahydrofolate + H2O = (6S)-5,6,7,8-tetrahydrofolate + formate + H(+) [RHEA:19833]
